Lycopene biosynthesis in Crinalium epipsammum PCC 9333

Class: Carotenoid biosynthesis. Proteins placed by automatic annotation (unreviewed entries).

Member: 15-cis-phytoene desaturase (EC 1.3.5.5). Genes: Cri9333_2890 (K9W0J2)
  2 a plastoquinone + 15-cis-phytoene = 9,9',15-tri-cis-zeta-carotene + 2 a plastoquinol [RHEA:30287]
Member: 9,9'-di-cis-zeta-carotene desaturase (EC 1.3.5.6). Genes: Cri9333_4053 (K9W3C3)
  9,9'-di-cis-zeta-carotene + 2 a quinone = 7,7',9,9'-tetra-cis-lycopene + 2 a quinol [RHEA:30955]
